Pathway: Tyrosine metabolism - Abiotrophia defectiva
KEGG pathway adc00350
Organism: Abiotrophia defectiva (Prokaryotes > Bacteria > Bacilli > Abiotrophia)
Genes are placed on KEGG's reference pathway by orthology. The organism may not use every step.
Only part of this genome's gene assignments is listed here.
Class: Metabolism > Amino acid metabolism

Reactions
  L-Tyrosine <=> 3-(4-Hydroxyphenyl)pyruvate. L-Tyrosine + 2-Oxoglutarate <=> 3-(4-Hydroxyphenyl)pyruvate + L-Glutamate (R00734, EC 2.6.1.1). Catalysed by aspartate aminotransferase: FOC79_02290.
  3,4-Dihydroxyphenylethyleneglycol <=> 3,4-Dihydroxymandelaldehyde. 3,4-Dihydroxyphenylethyleneglycol + NAD+ <=> 3,4-Dihydroxymandelaldehyde + NADH + H+ (R04880, EC 1.1.1.1). Catalysed by acetaldehyde dehydrogenase / alcohol dehydrogenase: adhE (FOC79_09025).
